MapMan bin: RNA biosynthesis > RNA polymerase II-dependent transcription > transcription elongation > PAF1C transcription initiation and elongation complex > component VIP3/SKI8
Species: Oryza sativa Japonica Group
Database: MapMan bin assignment (MapMan store resource 541)
Identifier: 15.3.5.1.6
Parent bin: RNA biosynthesis > RNA polymerase II-dependent transcription > transcription elongation > PAF1C transcription initiation and elongation complex

Genes assigned to this bin (1):
- LOC4351059 (WD repeat-containing protein VIP3)
